AGORA2 Lactobacillus pontis DSM 8475: Peptide metabolism
Organism: Lactobacillus pontis DSM 8475
18 reactions and 2 genes.
Reactions are grouped by the subsystem they have in other AGORA2 strains.

1. Hydrolysis of L-alanyl-L-aspartate (ALAASP1c), EC 3.4.11.23
   L-alanyl-L-aspartate + Water <=> L-alanine + L-aspartate  (cytoplasm)
   Genes: FD34_RS00530 or FD34_RS01510
   MetaNetX MNXR63966

2. Hydrolysis of L-alanyl-L-glutamine (ALAGLN1c), EC 3.4.11.23
   L-alanyl-L-glutamine + Water <=> L-alanine + L-glutamine  (cytoplasm)
   Genes: FD34_RS00530 or FD34_RS01510
   MetaNetX MNXR63967

3. Hydrolysis of L-alanyl-L-glutamate (ALAGLU1c), EC 3.4.11.23
   L-alanyl-L-glutamate + Water <=> L-alanine + L-glutamate  (cytoplasm)
   Genes: FD34_RS00530 or FD34_RS01510
   MetaNetX MNXR46338

4. Hydrolysis of L-alanylglycine (ALAGLY1c), EC 3.4.11.23
   L-alanylglycine + Water <=> L-alanine + Glycine  (cytoplasm)
   Genes: FD34_RS00530 or FD34_RS01510
   MetaNetX MNXR63968

5. Hydrolysis of L-alanyl-L-histidine (ALAHIS1c), EC 3.4.11.23
   L-alanyl-L-histidine + Water <=> L-alanine + L-histidine  (cytoplasm)
   Genes: FD34_RS00530 or FD34_RS01510
   MetaNetX MNXR63969

6. Hydrolysis of L-alanyl-L-leucine (ALALEU1c), EC 3.4.11.23
   L-alanyl-L-leucine + Water <=> L-alanine + L-leucine  (cytoplasm)
   Genes: FD34_RS00530 or FD34_RS01510
   MetaNetX MNXR14387

7. Hydrolysis of L-alanyl-L-threonine (ALATHR1c), EC 3.4.11.23
   L-alanyl-L-threonine + Water <=> L-alanine + L-threonine  (cytoplasm)
   Genes: FD34_RS00530 or FD34_RS01510
   MetaNetX MNXR80879

8. Hydrolysis of L-methionyl-L-alanine (METALA1c), EC 3.4.11.23
   Water + L-methionyl-L-alanine <=> L-alanine + L-methionine  (cytoplasm)
   Genes: FD34_RS00530 or FD34_RS01510
   MetaNetX MNXR80876

9. Hydrolysis of Glycyl-L-methionine (GLYMET1c), EC 3.4.11.23
   Glycyl-L-methionine + Water <=> Glycine + L-methionine  (cytoplasm)
   Genes: FD34_RS00530 or FD34_RS01510
   MetaNetX MNXR63965

10. Hydrolysis of Glycyl-L-asparagine (GLYASN1c), EC 3.4.11.23
   Glycyl-L-asparagine + Water <=> L-asparagine + Glycine  (cytoplasm)
   Genes: FD34_RS00530 or FD34_RS01510
   MetaNetX MNXR63971

11. Hydrolysis of Glycyl-L-aspartate (GLYASP1c), EC 3.4.11.23
   Glycyl-L-aspartate + Water <=> L-aspartate + Glycine  (cytoplasm)
   Genes: FD34_RS00530 or FD34_RS01510
   MetaNetX MNXR63975

12. Hydrolysis of Glycyl-L-glutamine (GLYGLN1c), EC 3.4.11.23
   Glycyl-L-glutamine + Water <=> L-glutamine + Glycine  (cytoplasm)
   Genes: FD34_RS00530 or FD34_RS01510
   MetaNetX MNXR63972

13. Hydrolysis of Glycyl-L-glutamate (GLYGLU1c), EC 3.4.11.23
   Glycyl-L-glutamate + Water <=> L-glutamate + Glycine  (cytoplasm)
   Genes: FD34_RS00530 or FD34_RS01510
   MetaNetX MNXR63973

14. Hydrolysis of Glycylleucine (GLYLEUHYDROc), EC 3.4.11.2
   Glycylleucine + Water <=> Glycine + L-leucine  (cytoplasm)
   Genes: FD34_RS00530 or FD34_RS01510
   MetaNetX MNXR100349

15. Hydrolysis of Glycylphenylalanine (GLYPHEHYc), EC 3.4.11.2
   Glycylphenylalanine + Water <=> Glycine + L-phenylalanine  (cytoplasm)
   Genes: FD34_RS00530 or FD34_RS01510
   MetaNetX MNXR100357

16. Hydrolysis of Prolylglycine (GLYPROPRO1c), EC 3.4.13.18
   Glycylproline + Water <=> Glycine + L-proline  (cytoplasm)
   Genes: FD34_RS00530 or FD34_RS01510
   MetaNetX MNXR100360

17. Hydrolysis of Glycyl-L-tyrosine (GLYTYR1c), EC 3.4.11.23
   Glycyl-L-tyrosine + Water <=> Glycine + L-tyrosine  (cytoplasm)
   Genes: FD34_RS00530 or FD34_RS01510
   MetaNetX MNXR29607

18. Gly-Cys aminopeptidase (AMPTASEGC)
   Gly-Cys + Water => L-cysteine + Glycine  (cytoplasm)
   Genes: FD34_RS00530 or FD34_RS01510
   MetaNetX MNXR29604

Genes: FD34_RS00530, FD34_RS01510